Pathway: Nicotinate and nicotinamide metabolism - Dryobates pubescens (Downy woodpecker)
KEGG pathway dpub00760
Organism: Dryobates pubescens (Downy woodpecker) (Eukaryotes > Animals > Birds > other Telluraves)
Projected from a reference pathway through KEGG orthologs, so not all of it need apply to this organism.
Class: Metabolism > Metabolism of cofactors and vitamins

## Reactions
* Nicotinate D-ribonucleotide <=> Deamino-NAD+. ATP + Nicotinate D-ribonucleotide <=> Diphosphate + Deamino-NAD+ (R03005, EC 2.7.7.1, 2.7.7.18). Catalysed by nicotinamide mononucleotide adenylyltransferase: NMNAT3 (104304090), NMNAT1 (104305855), NMNAT2 (104308018).
* Deamino-NAD+ => NAD+. ATP + Deamino-NAD+ + L-Glutamine + H2O <=> AMP + Diphosphate + NAD+ + L-Glutamate (R00257, EC 6.3.5.1). Catalysed by NAD+ synthase (glutamine-hydrolysing): NADSYN1 (104297510).
* Nicotinate D-ribonucleotide <=> Nicotinate. Nicotinate D-ribonucleotide + Diphosphate + ADP + Orthophosphate <=> Nicotinate + 5-Phospho-alpha-D-ribose 1-diphosphate + ATP + H2O + H+ (R01724, EC 6.3.4.21). Catalysed by nicotinate phosphoribosyltransferase: NAPRT (104299405).
* Nicotinate D-ribonucleotide => Nicotinate D-ribonucleoside. Nicotinate D-ribonucleotide + H2O <=> Nicotinate D-ribonucleoside + Orthophosphate (R03346, EC 3.1.3.5). Catalysed by 5'-nucleotidase: NT5M (104297613), NT5C (104298030), 104303184, 104305992, NT5C2 (104307101), NT5C1A (104307472), NT5C1B (104308283); 5'-nucleotidase: NT5E (104306615).
* Nicotinate D-ribonucleoside <=> Nicotinate. Nicotinate D-ribonucleoside + Orthophosphate <=> Nicotinate + alpha-D-Ribose 1-phosphate + H+ (R02295, EC 2.4.2.1). Catalysed by purine-nucleoside phosphorylase: PNP (104298773).
* Nicotinate D-ribonucleoside => Nicotinate D-ribonucleotide. Nicotinate D-ribonucleotide + ADP <=> Nicotinate D-ribonucleoside + ATP (R03347, EC 2.7.1.173). Catalysed by nicotinamide/nicotinate riboside kinase: 104297385, NMRK1 (104301500), NMRK2 (104303236).
* Deamino-NAD+ => Nicotinate D-ribonucleotide. Deamino-NAD+ + H2O <=> AMP + Nicotinate D-ribonucleotide (R03004, EC 3.6.1.22, 3.6.1.9). Catalysed by ectonucleotide pyrophosphatase/phosphodiesterase family member 1/3: 104300082, ENPP1 (104300083), 104309614; NAD+ diphosphatase: NUDT13 (104298566), NUDT12 (104303251).
* NAD+ => Nicotinamide. NAD+ + H2O <=> Nicotinamide + ADP-ribose (R00102, EC 3.2.2.6). Catalysed by ADP-ribosyl cyclase 1: CD38 (104309173); ADP-ribosyl cyclase 2: BST1 (104309172); NAD(+) hydrolase SARM1: SARM1 (104302844).
* 1-Methylnicotinamide => N1-Methyl-4-pyridone-5-carboxamide. 1-Methylnicotinamide + Oxygen + H2O <=> N1-Methyl-4-pyridone-5-carboxamide + Hydrogen peroxide + H+ (R04085, EC 1.2.3.1). Catalysed by aldehyde oxidase: AOX1 (104309286).
* 1-Methylnicotinamide => N1-Methyl-2-pyridone-5-carboxamide. 1-Methylnicotinamide + Oxygen + H2O <=> N1-Methyl-2-pyridone-5-carboxamide + Hydrogen peroxide + H+ (R08408, EC 1.2.3.1). Catalysed by aldehyde oxidase: AOX1.
* NAD+ => Nicotinamide D-ribonucleotide. NAD+ + H2O <=> AMP + Nicotinamide D-ribonucleotide (R00103, EC 3.6.1.22, 3.6.1.9). Catalysed by ectonucleotide pyrophosphatase/phosphodiesterase family member 1/3: 104300082, ENPP1, 104309614; NAD+ diphosphatase: NUDT13, NUDT12.
* Nicotinamide D-ribonucleotide <=> NAD+. ATP + Nicotinamide D-ribonucleotide <=> Diphosphate + NAD+ (R00137, EC 2.7.7.1, 2.7.7.18). Catalysed by nicotinamide mononucleotide adenylyltransferase: NMNAT3, NMNAT1, NMNAT2.
* NAD+ => NADP+. ATP + NAD+ <=> ADP + NADP+ (R00104, EC 2.7.1.23). Catalysed by NAD+ kinase: NADK2 (104303133), NADK (104305891).
* NADP+ => Nicotinamide. NADP+ + Nicotinate <=> Nicotinamide + Nicotinic acid adenine dinucleotide phosphate (R00119, EC 2.4.99.20). Catalysed by ADP-ribosyl cyclase 1: CD38; ADP-ribosyl cyclase 2: BST1.
* NAD+ => Nicotinamide. NAD+ + Histone N6-acetyl-L-lysine + H2O <=> Nicotinamide + Histone-L-lysine + O-Acetyl-ADP-ribose + H+ (R10633, EC 2.3.1.286). Catalysed by NAD-dependent protein deacetylase sirtuin 1: SIRT1 (104306206); NAD-dependent protein deacetylase sirtuin 3: SIRT3 (104297529); NAD-dependent protein deacetylase/lipoamidase sirtuin 4: SIRT4 (104308532); NAD-dependent protein deacetylase sirtuin 5: SIRT5 (104305724); NAD-dependent protein deacetylase sirtuin 6: SIRT6 (104303245); NAD-dependent protein deacetylase sirtuin 7: SIRT7 (104297988).
* NAD+ => Nicotinamide. NAD+ + Protein N6-acetyl-L-lysine + H2O <=> Nicotinamide + Protein lysine + O-Acetyl-ADP-ribose + H+ (R10634, EC 2.3.1.286). Catalysed by NAD-dependent protein deacetylase sirtuin 1: SIRT1; NAD-dependent protein deacetylase sirtuin 3: SIRT3; NAD-dependent protein deacetylase/lipoamidase sirtuin 4: SIRT4; NAD-dependent protein deacetylase sirtuin 5: SIRT5; NAD-dependent protein deacetylase sirtuin 6: SIRT6; NAD-dependent protein deacetylase sirtuin 7: SIRT7.
* NAD+ <=> NADP+. NADPH + NAD+ + H+ <=> NADP+ + NADH + H+ (R13176, EC 7.1.1.1). Catalysed by proton-translocating NAD(P)+ transhydrogenase: NNT (104299226).
* Nicotinamide D-ribonucleotide <=> Nicotinamide. Nicotinamide D-ribonucleotide + Diphosphate <=> Nicotinamide + 5-Phospho-alpha-D-ribose 1-diphosphate (R01271, EC 2.4.2.12). Catalysed by nicotinamide phosphoribosyltransferase: NAMPT (104301831).
* Nicotinamide D-ribonucleotide => Nicotinamide-beta-riboside. Nicotinamide D-ribonucleotide + H2O <=> Nicotinamide-beta-riboside + Orthophosphate (R02323, EC 3.1.3.5). Catalysed by 5'-nucleotidase: NT5M, NT5C, 104303184, 104305992, NT5C2, NT5C1A, NT5C1B; 5'-nucleotidase: NT5E.
* Nicotinamide-beta-riboside <=> Nicotinamide. Nicotinamide-beta-riboside + Orthophosphate <=> Nicotinamide + alpha-D-Ribose 1-phosphate (R02294, EC 2.4.2.1). Catalysed by purine-nucleoside phosphorylase: PNP.
* Nicotinamide-beta-riboside => Nicotinamide D-ribonucleotide. ATP + Nicotinamide-beta-riboside <=> ADP + Nicotinamide D-ribonucleotide (R02324, EC 2.7.1.22). Catalysed by nicotinamide/nicotinate riboside kinase: 104297385, NMRK1, NMRK2.
